Murein Biosynthesis in Terasakiella pusilla DSM 6293
Subsystem of EMBL GEMs Terasakiella pusilla DSM 6293, a genome-scale metabolic model of Terasakiella pusilla DSM 6293. It holds 12 reactions and 8 genes.
The model file names no subsystems; reactions are grouped by the subsystem or pathway that their identifiers have in BiGG, VMH, KEGG or MetaCyc, so a group may be only a fragment of its pathway.

- N-Acetyl-D-mannosamine + H2O + Phosphoenolpyruvate => N-Acetylneuraminate + Phosphate in the cytosol. N-Acetylneuraminate pyruvate-lyase (EC 2.5.1.56), encoded by WP_028879185.1.
- H2O + Two linked disacharide pentapeptide and tripeptide murein units (uncrosslinked, middle of chain) => D-Alanine + Two linked disacharide tetrapeptide and tripeptide murein units (uncrosslinked, middle of chain) in the periplasm. Murein D,D-carboxypeptidase (murein5p3p) (periplasm) (EC 3.4.16.4), encoded by WP_051609750.1.
- 2 Undecaprenyl-diphospho-N-acetylmuramoyl-(N-acetylglucosamine)-L-ala-D-glu-meso-2,6-diaminopimeloyl-D-ala-D-ala [cytosol] => 2 H+ [cytosol] + 2 Undecaprenyl diphosphate [cytosol] + Two linked disacharide pentapeptide murein units (uncrosslinked, middle of chain) [periplasm]. Murein polymerizing transglycosylase, encoded by WP_038014141.1 or WP_051609793.1 or WP_084148862.1 or WP_084149056.1 or (WP_028877805.1 and WP_038014141.1).
- Two linked disacharide pentapeptide murein units (uncrosslinked, middle of chain) => D-Alanine + Two disacharide linked murein units, pentapeptide crosslinked tetrapeptide (A2pm->D-ala) (middle of chain) in the periplasm. Murein crosslinking transpeptidase 1A:(A2pm->D-ala) (periplasm), encoded by WP_028880244.1 or WP_051609793.1.
- H2O + Two disacharide linked murein units, pentapeptide crosslinked tetrapeptide (A2pm->D-ala) (middle of chain) => D-Alanine + Two disacharide linked murein units, tetrapeptide corsslinked tetrapeptide (A2pm->D-ala) (middle of chain) in the periplasm. Murein D,D-carboxypeptidase (murein5px4p) (periplasm) (EC 3.4.16.4), encoded by WP_051609750.1.
- Two linked disacharide pentapeptide murein units (uncrosslinked, middle of chain) => D-Alanyl-D-alanine + Two disacharide linked murein units, pentapeptide corsslinked tripeptide (A2pm->A2pm) (middle of chain) in the periplasm. Murein crosslinking transpeptidase 1B:(A2pm->A2pm) (periplasm), encoded by WP_028880244.1.
- H2O + Two disacharide linked murein units, pentapeptide corsslinked tripeptide (A2pm->A2pm) (middle of chain) => D-Alanyl-D-alanine + Two disacharide linked murein units, tripeptide crosslinked tripeptide (A2pm->A2pm) (middle of chain) in the periplasm. Murein L,D-carboxypeptidase (murein5px3p) (periplasm) (EC 3.4.17.13), no gene assigned.
- H2O + Two linked disacharide pentapeptide murein units (uncrosslinked, middle of chain) => D-Alanine + Two linked disacharide pentapeptide and tetrapeptide murein units (uncrosslinked, middle of chain) in the periplasm. Murein D,D-carboxypeptidase (murein5p5p) (periplasm) (EC 3.4.16.4), encoded by WP_051609750.1.
- H2O + Two linked disacharide pentapeptide and tetrapeptide murein units (uncrosslinked, middle of chain) => D-Alanine + Two linked disacharide tetrapeptide murein units (uncrosslinked, middle of chain) in the periplasm. Murein D,D-carboxypeptidase (murein5p4p) (periplasm) (EC 3.4.16.4), encoded by WP_051609750.1.
- Undecaprenyl-diphospho-N-acetylmuramoyl-(N-acetylglucosamine)-L-ala-D-glu-meso-2,6-diaminopimeloyl-D-ala-D-ala [cytosol] + Two linked disacharide pentapeptide murein units (uncrosslinked, middle of chain) [periplasm] => H+ [cytosol] + Undecaprenyl diphosphate [cytosol] + Three linked disacharide pentapeptide murein units (uncrosslinked, middle of chain) [periplasm]. Murein polymerizing transglycosylase 2 (three linked units), encoded by WP_038014141.1 or (WP_028877805.1 and WP_038014141.1).
- Three linked disacharide pentapeptide murein units (uncrosslinked, middle of chain) => 2 D-Alanine + Three disacharide linked murein units (pentapeptide crosslinked tetrapeptide (A2pm->D-ala) tetrapeptide corsslinked tetrapeptide (A2pm->D-ala)) (middle of chain) in the periplasm. Murein crosslinking transpeptidase 1A:(A2pm->D-ala) (periplasm), encoded by WP_028880244.1 or WP_051609793.1.
- H2O + Three disacharide linked murein units (pentapeptide crosslinked tetrapeptide (A2pm->D-ala) tetrapeptide corsslinked tetrapeptide (A2pm->D-ala)) (middle of chain) => D-Alanine + Three disacharide linked murein units (tetrapeptide crosslinked tetrapeptide (A2pm->D-ala) & tetrapeptide corsslinked tetrapeptide (A2pm->D-ala)) (middle of chain) in the periplasm. Murein D,D-carboxypeptidase (murein5px4px4p) (periplasm) (EC 3.4.16.4), encoded by WP_051609750.1.

Genes: WP_028879185.1, WP_028880244.1, WP_051609793.1, WP_051609750.1, WP_038014141.1, WP_084148862.1, WP_084149056.1, WP_028877805.1